# Pyruvate metabolism - Corynebacterium geronticis
KEGG pathway cgk00620
Organism: Corynebacterium geronticis (Prokaryotes > Bacteria > Actinomycetota > Corynebacterium)
Projected from a reference pathway through KEGG orthologs, so not all of it need apply to this organism.
Class: Metabolism > Carbohydrate metabolism

Pyruvate oxidation, pyruvate => acetyl-CoA (module M00307, complete in this genome):
1. Pyruvate + Thiamin diphosphate => 2-(alpha-Hydroxyethyl)thiamine diphosphate. Pyruvate + Thiamin diphosphate <=> 2-(alpha-Hydroxyethyl)thiamine diphosphate + CO2 (R00014, EC 1.2.4.1). Catalysed by pyruvate dehydrogenase E1 component: aceE (CGERO_07770).
2. 2-(alpha-Hydroxyethyl)thiamine diphosphate + Enzyme N6-(lipoyl)lysine <=> [Dihydrolipoyllysine-residue acetyltransferase] S-acetyldihydrolipoyllysine + Thiamin diphosphate (R03270, EC 1.2.4.1). Catalysed by pyruvate dehydrogenase E1 component: aceE.
3. [Dihydrolipoyllysine-residue acetyltransferase] S-acetyldihydrolipoyllysine <=> Acetyl-CoA + Enzyme N6-(dihydrolipoyl)lysine. Acetyl-CoA + Enzyme N6-(dihydrolipoyl)lysine <=> CoA + [Dihydrolipoyllysine-residue acetyltransferase] S-acetyldihydrolipoyllysine (R02569, EC 2.3.1.12). Catalysed by pyruvate dehydrogenase E2 component (dihydrolipoyllysine-residue acetyltransferase): aceF (CGERO_07540).
  Alternative to steps 1-3: Pyruvate => Acetyl-CoA. Pyruvate + CoA + NAD+ <=> Acetyl-CoA + CO2 + NADH + H+ (R00209, EC 1.2.1.104). Catalysed by pyruvate dehydrogenase E1 component: aceE; dihydrolipoyl dehydrogenase: lpd (CGERO_09860); pyruvate dehydrogenase E2 component (dihydrolipoyllysine-residue acetyltransferase): aceF.
4. Enzyme N6-(dihydrolipoyl)lysine <=> Enzyme N6-(lipoyl)lysine. Enzyme N6-(dihydrolipoyl)lysine + NAD+ <=> Enzyme N6-(lipoyl)lysine + NADH + H+ (R07618, EC 1.8.1.4). Catalysed by dihydrolipoyl dehydrogenase: lpd.

Phosphate acetyltransferase-acetate kinase pathway, acetyl-CoA => acetate (module M00579, complete in this genome):
1. Acetyl-CoA <=> Acetyl phosphate. Acetyl-CoA + Orthophosphate <=> CoA + Acetyl phosphate (R00230, EC 2.3.1.8). Catalysed by phosphate acetyltransferase: pta (CGERO_01445).
2. Acetyl phosphate <=> Acetate. ATP + Acetate <=> ADP + Acetyl phosphate (R00315, EC 2.7.2.1). Catalysed by acetate kinase: ackA (CGERO_01450).

Further reactions:
  Oxaloacetate <=> (S)-Malate. (S)-Malate + NAD+ <=> Oxaloacetate + NADH + H+ (R00342, EC 1.1.1.37). Catalysed by malate dehydrogenase: mdh (CGERO_08275).
  Phosphoenolpyruvate => Pyruvate. ATP + Pyruvate <=> ADP + Phosphoenolpyruvate (R00200, EC 2.7.1.40). Catalysed by pyruvate kinase: pyk (CGERO_07105).
  Acetyl phosphate => Acetate. Acetyl phosphate + H2O <=> Acetate + Orthophosphate (R00317, EC 3.6.1.7). Catalysed by acylphosphatase: acyP (CGERO_07035).
  Acetyl-CoA => Acetoacetyl-CoA. 2 Acetyl-CoA <=> CoA + Acetoacetyl-CoA (R00238, EC 2.3.1.9). Catalysed by acetyl-CoA C-acetyltransferase: fadI (CGERO_01895), bktB (CGERO_05785).
  Pyruvate => Oxaloacetate. ATP + Pyruvate + HCO3- <=> ADP + Orthophosphate + Oxaloacetate (R00344, EC 6.4.1.1). Catalysed by pyruvate carboxylase: cfiB (CGERO_02515).
  Pyruvate => Acetate. Pyruvate + Ubiquinone + H2O <=> Acetate + Ubiquinol + CO2 (R03145, EC 1.2.5.1). Catalysed by pyruvate dehydrogenase (quinone): poxB1 (CGERO_01835), poxB2 (CGERO_10390).
  Acetate <=> Acetyl-CoA. Succinyl-CoA + Acetate <=> Acetyl-CoA + Succinate (R10343, EC 2.8.3.18). Catalysed by succinyl-CoA:acetate CoA-transferase: cat1 (CGERO_02115).
  Acetyl-CoA => Malonyl-CoA. ATP + Acetyl-CoA + HCO3- <=> ADP + Orthophosphate + Malonyl-CoA (R00742, EC 6.4.1.2). Catalysed by acetyl-CoA/propionyl-CoA/long-chain acyl-CoA carboxylase, biotin carboxylase, biotin carboxyl carrier protein: accC (CGERO_02540).
  Acetyl-CoA => alpha-Isopropylmalate. alpha-Isopropylmalate + CoA <=> Acetyl-CoA + 3-Methyl-2-oxobutanoic acid + H2O (R01213, EC 2.3.3.13). Catalysed by 2-isopropylmalate synthase: leuA (CGERO_10185).
  (R)-Lactate => Pyruvate. (R)-Lactate + Acceptor <=> Pyruvate + Reduced acceptor (R00297, EC 1.1.99.6). Catalysed by D-lactate dehydrogenase: CGERO_05445.
  Phosphoenolpyruvate => Pyruvate. Nucleoside triphosphate + Pyruvate <=> NDP + Phosphoenolpyruvate (R02320, EC 2.7.1.40). Catalysed by pyruvate kinase: pyk.
  Oxaloacetate <=> Phosphoenolpyruvate. GTP + Oxaloacetate <=> GDP + Phosphoenolpyruvate + CO2 (R00431, EC 4.1.1.32). Catalysed by phosphoenolpyruvate carboxykinase (GTP): pckG (CGERO_01030).
  Oxaloacetate <=> Phosphoenolpyruvate. ITP + Oxaloacetate <=> IDP + Phosphoenolpyruvate + CO2 (R00726, EC 4.1.1.32). Catalysed by phosphoenolpyruvate carboxykinase (GTP): pckG.
  (S)-Malate <=> Fumarate. (S)-Malate <=> Fumarate + H2O (R01082, EC 4.2.1.2). Catalysed by fumarate hydratase, class II: fumC (CGERO_04005).
  (S)-Malate <=> Oxaloacetate. (S)-Malate + FAD <=> Oxaloacetate + FADH2 (R01257, EC 1.1.5.4). Catalysed by malate dehydrogenase (quinone): mqo (CGERO_06825).
  (S)-Lactate <=> Pyruvate. (S)-Lactate + NAD+ <=> Pyruvate + NADH + H+ (R00703, EC 1.1.1.27). Catalysed by L-lactate dehydrogenase: ldhA (CGERO_00785), ldh (CGERO_09555).
  Acetaldehyde <=> Acetate. Acetaldehyde + NADP+ + H2O <=> Acetate + NADPH + H+ (R00711, EC 1.2.1.-). Catalysed by aldehyde dehydrogenase: thcA (CGERO_01240).
  (R)-S-Lactoylglutathione => (R)-Lactate. (R)-S-Lactoylglutathione + H2O <=> Glutathione + (R)-Lactate (R01736, EC 3.1.2.6). Catalysed by hydroxyacylglutathione hydrolase: CGERO_06145.

Modules complete in this genome:
  Phosphate acetyltransferase-acetate kinase pathway, acetyl-CoA => acetate (M00579)
  Pyruvate oxidation, pyruvate => acetyl-CoA (M00307)
